Organism: Neomoorella glycerini. Proteins placed by automatic annotation (unreviewed entries).

Sub-pathway: CoA from (R)-pantothenate
Step 1 of 5: pantothenate kinase (EC 2.7.1.33). Genes: coaX (MGLY_14990, A0A6I5ZRS6)
  (R)-pantothenate + ATP = (R)-4'-phosphopantothenate + ADP + H(+) [RHEA:16373]
Step 3 of 5: phosphopantothenoylcysteine decarboxylase (EC 4.1.1.36); phosphopantothenate--cysteine ligase (CTP) (EC 6.3.2.5). Genes: coaBC (MGLY_23680, A0A6I5ZTM8)
  N-[(R)-4-phosphopantothenoyl]-L-cysteine + H(+) = (R)-4'-phosphopantetheine + CO2 [RHEA:16793]
  (R)-4'-phosphopantothenate + L-cysteine + CTP = N-[(R)-4-phosphopantothenoyl]-L-cysteine + CMP + diphosphate + H(+) [RHEA:19397]
Step 4 of 5: pantetheine-phosphate adenylyltransferase (EC 2.7.7.3). Genes: coaD (MGLY_02890, A0A6I5ZN08)
  (R)-4'-phosphopantetheine + ATP + H(+) = 3'-dephospho-CoA + diphosphate [RHEA:19801]
Step 5 of 5: dephospho-CoA kinase (EC 2.7.1.24). Genes: coaE (MGLY_02630, A0A6I5ZM29)
  3'-dephospho-CoA + ATP = ADP + CoA + H(+) [RHEA:18245]

Pathway: coenzyme A biosynthesis (cofactor biosynthesis) in Neomoorella glycerini.
